Coenzyme A biosynthesis in Mycolicibacterium tusciae

Class: Cofactor biosynthesis. Proteins placed by automatic annotation (unreviewed entries).

Sub-pathway: CoA from (R)-pantothenate
Step 1 of 5: pantothenate kinase (EC 2.7.1.33). Genes: coaA (BST47_17260, A0A1X0JN92), coaX (BST47_14390, A0A1X0JQM6)
  (R)-pantothenate + ATP = (R)-4'-phosphopantothenate + ADP + H(+) [RHEA:16373]
Step 3 of 5: phosphopantothenoylcysteine decarboxylase (EC 4.1.1.36); phosphopantothenate--cysteine ligase (CTP) (EC 6.3.2.5). Genes: coaBC (BST47_01755, A0A1X0K2I5)
  N-[(R)-4-phosphopantothenoyl]-L-cysteine + H(+) = (R)-4'-phosphopantetheine + CO2 [RHEA:16793]
  (R)-4'-phosphopantothenate + L-cysteine + CTP = N-[(R)-4-phosphopantothenoyl]-L-cysteine + CMP + diphosphate + H(+) [RHEA:19397]
Step 4 of 5: pantetheine-phosphate adenylyltransferase (EC 2.7.7.3). Genes: coaD (BST47_12930, A0A1X0JQW6)
  (R)-4'-phosphopantetheine + ATP + H(+) = 3'-dephospho-CoA + diphosphate [RHEA:19801]
Step 5 of 5: dephospho-CoA kinase (EC 2.7.1.24). Genes: coaE (BST47_27235, A0A1X0JFT7)
  3'-dephospho-CoA + ATP = ADP + CoA + H(+) [RHEA:18245]
